EMBL GEMs Longispora albida DSM 44784: Lipids
Organism: Longispora albida DSM 44784
6 reactions and 6 genes.
The model file names no subsystems; reactions are grouped by the subsystem or pathway that their identifiers have in BiGG, VMH, KEGG or MetaCyc, so a group may be only a fragment of its pathway.

1. Acetyl CoA C acyltransferase  decanoyl CoA, EC 2.3.1.16
   Acetyl-CoA + Decanoyl CoA ⇌ 3-Oxododecanoyl-CoA + CoA  (cytosol)

2. Acetyl CoA C acyltransferase  dodecanoyl CoA
   Acetyl-CoA + Dodecanoyl CoA n C120CoA ⇌ 3-Oxotetradecanoyl-CoA + CoA  (cytosol)

3. Acyl CoA dehydrogenase  2 methylbutnoyl CoA, EC 1.3.99.2
   O2 + 2 2-Methylbutanoyl-CoA → 2 H2O + 2 Trans-2-Methylbut-2-enoyl-CoA  (cytosol)
   Genes: WP_018347422.1 or WP_018353361.1

4. Acyl CoA dehydrogenase  decanoyl CoA, EC 1.1.1, 1.3.99.3
   NAD+ + Decanoyl CoA ⇌ Trans-Dec-2-enoyl-CoA + H+ + NADH  (cytosol)
   Genes: WP_018348002.1 or WP_018352554.1

5. Acyl CoA dehydrogenase  dodecanoyl CoA
   NAD+ + Dodecanoyl CoA n C120CoA ⇌ H+ + NADH + Trans Dodec 2 enoyl CoA  (cytosol)
   Genes: WP_018348002.1 or WP_018352554.1

6. B-ketoacyl synthetase (n-C14:0), EC 2.3.1.41
   Acetyl-CoA + 17 H+ + 6 Malonyl-CoA + 12 NADPH → 6 CO2 + 7 CoA + 5 H2O + 12 NADP+ + Tetradecanoate (n-C14:0)  (cytosol)
   Genes: WP_018350438.1 and WP_018350589.1

Genes: WP_018347422.1, WP_018353361.1, WP_018348002.1, WP_018352554.1, WP_018350438.1, WP_018350589.1